Organism: Triticum dicoccoides
Source: MapMan bin assignment (PLAZA 5.0)

Genes assigned to this bin (2):
- TRIDC3BG030410
- LOC119267640 (probable sodium/metabolite cotransporter BASS4, chloroplastic)

MapMan bin: Solute transport > carrier-mediated transport > BART superfamily > BASS family > small solute transporter (BASS)
Identifier: 24.2.5.1.2
Parent bin: Solute transport > carrier-mediated transport > BART superfamily > BASS family
